# Tp2g20050 targets

Organism: Thellungiella parvula
Source: PlantRegMap
Method: promoter scan with the factor's binding motif, no further support

Genes with the motif in their promoter (162):
Tp6g03130, Tp7g31290, Tp3g05890, Tp4g04520, Tp7g27280, Tp6g22770, Tp7g01740, Tp4g30030, Tp6g00530, Tp4g29530, Tp7g24970, Tp2g27590, Tp7g11130, Tp1g18270, Tp3g10720, Tp3g32710, Tp2g23170, Tp2g00660, Tp6g21970, Tp1g27820, Tp5g06280, Tp3g03030, Tp5g32220, Tp6g26610, Tp7g20360,
Tp5g13990, Tp6g30860, Tp4g00630, Tp5g24920, Tp2g07560, Tp2g26330, Tp5g06080, Tp3g20680, Tp3g00080, Tp5g15180, Tp6g13730, Tp5g29390, Tp5g14540, Tp7g34350, Tp2g11890, Tp7g23140, Tp2g22750, Tp1g13030, Tp6g12970, Tp5g05790, Tp5g02920, Tp7g29790, Tp5g22890, Tp3g16230, Tp5g35980,
Tp4g14130, Tp5g09150, Tp5g01730, Tp5g26790, Tp2g11300, Tp7g24960, Tp1g07070, Tp1g24970, Tp5g22740, Tp6g37280, Tp1g00190, Tp2g11420, Tp4g17990, Tp5g14040, Tp4g15380, Tp2g16810, Tp2g29380, Tp1g15870, Tp1g08210, Tp5g29890, Tp1g34380, Tp3g23430, Tp6g24790, Tp1g06750, Tp7g36230,
Tp7g21130, Tp6g37490, Tp6g25470, Tp5g01840, Tp7g35620, Tp4g24050, Tp6g12640, Tp3g29570, Tp6g05400, Tp7g16170, Tp5g11210, Tp2g21170, Tp1g33080, Tp1g01920, Tp7g35020, Tp1g21790, Tp3g05220, Tp4g04390, Tp6g30260, Tp6g03480, Tp1g04370, Tp4g28580, Tp7g34040, Tp2g12640, Tp1g16180,
Tp4g14920, Tp2g18710, Tp4g00290, Tp6g24390, Tp5g35690, Tp6g15460, Tp2g22670, Tp4g16530, Tp5g02000, Tp3g04350, Tp2g08560, Tp7g27270, Tp4g23430, Tp6g10380, Tp2g30430, Tp5g28830, Tp4g17660, Tp6g36990, Tp6g16390, Tp5g03730, Tp3g20760, Tp2g23390, Tp1g06380, Tp6g06240, Tp1g32930,
Tp6g39380, Tp3g33460, Tp3g05900, Tp4g21430, Tp5g23620, Tp1g37540, Tp1g24920, Tp3g14260, Tp5g10730, Tp5g10550, Tp3g05340, Tp5g09160, Tp2g26670, Tp6g05580, Tp6g17340, Tp3g18030, Tp7g21020, Tp5g26220, Tp2g29340, Tp2g22740, Tp4g07340, Tp5g00380, Tp7g33980, Tp3g23440, Tp5g16020,
Tp4g28960, Tp3g11660, Tp1g02760, Tp7g14760, Tp3g18560, Tp4g01230, Tp3g15840, Tp4g14140, Tp6g04620, Tp2g12590, Tp2g19210, Tp1g27970
